1,4-dihydroxy-2-naphthoate biosynthesis in Achromobacter agilis

Class: Quinol/quinone metabolism. Proteins placed by automatic annotation (unreviewed entries).

Sub-pathway: 1,4-dihydroxy-2-naphthoate from chorismate
Step 6 of 7: 1,4-dihydroxy-2-naphthoyl-CoA synthase (EC 4.1.3.36). Genes: menB_1 (AGI3411_00792, A0A446C556)
  2-succinylbenzoyl-CoA + H(+) = 1,4-dihydroxy-2-naphthoyl-CoA + H2O [RHEA:26562]
